A KEGG organism pathway
Organism: Rickettsia amblyommatis Ac37 (Prokaryotes > Bacteria > Alphaproteobacteria > Rickettsia)
Genes are placed on KEGG's reference pathway by orthology. The organism may not use every step.

Reaction sequence 1:
1) Acetyl-CoA + Oxaloacetate <=> Citrate. Citrate + CoA <=> Acetyl-CoA + H2O + Oxaloacetate (R00351, EC 2.3.3.1). Catalysed by citrate synthase: gltA (AL573_00115).
2) Citrate <=> Isocitrate. Citrate <=> cis-Aconitate + H2O (R01325, EC 4.2.1.3). Catalysed by aconitate hydratase: AL573_07060. Then: Isocitrate <=> cis-Aconitate + H2O (R01900, EC 4.2.1.3). Catalysed by aconitate hydratase: AL573_07060. Alternatively: Citrate <=> Isocitrate (R01324, EC 4.2.1.3). Catalysed by aconitate hydratase: AL573_07060.
3) Isocitrate => 2-Oxoglutarate. Isocitrate + NADP+ <=> Oxalosuccinate + NADPH + H+ (R01899, EC 1.1.1.42). Catalysed by isocitrate dehydrogenase: AL573_02290. Then: Oxalosuccinate <=> 2-Oxoglutarate + CO2 (R00268, EC 1.1.1.42). Catalysed by isocitrate dehydrogenase: AL573_02290. Alternatively: Isocitrate + NADP+ <=> 2-Oxoglutarate + CO2 + NADPH + H+ (R00267, EC 1.1.1.42). Catalysed by isocitrate dehydrogenase: AL573_02290.
4) 2-Oxoglutarate + Enzyme N6-(lipoyl)lysine => [Dihydrolipoyllysine-residue succinyltransferase] S-succinyldihydrolipoyllysine. 2-Oxoglutarate + Thiamin diphosphate <=> 3-Carboxy-1-hydroxypropyl-ThPP + CO2 (R00621, EC 1.2.4.2). Catalysed by 2-oxoglutarate dehydrogenase E1 component: sucA (AL573_01695). Then: 3-Carboxy-1-hydroxypropyl-ThPP + Enzyme N6-(lipoyl)lysine <=> [Dihydrolipoyllysine-residue succinyltransferase] S-succinyldihydrolipoyllysine + Thiamin diphosphate (R03316, EC 1.2.4.2). Catalysed by 2-oxoglutarate dehydrogenase E1 component: sucA. Alternatively: 2-Oxoglutarate + Enzyme N6-(lipoyl)lysine <=> [Dihydrolipoyllysine-residue succinyltransferase] S-succinyldihydrolipoyllysine + CO2 (R01700, EC 1.2.4.2). Catalysed by 2-oxoglutarate dehydrogenase E1 component: sucA.
5) [Dihydrolipoyllysine-residue succinyltransferase] S-succinyldihydrolipoyllysine <=> Succinyl-CoA + Enzyme N6-(dihydrolipoyl)lysine. Succinyl-CoA + Enzyme N6-(dihydrolipoyl)lysine <=> CoA + [Dihydrolipoyllysine-residue succinyltransferase] S-succinyldihydrolipoyllysine (R02570, EC 2.3.1.61). Catalysed by 2-oxoglutarate dehydrogenase E2 component (dihydrolipoamide succinyltransferase): AL573_01690.
6) Enzyme N6-(dihydrolipoyl)lysine <=> Enzyme N6-(lipoyl)lysine. Enzyme N6-(dihydrolipoyl)lysine + NAD+ <=> Enzyme N6-(lipoyl)lysine + NADH + H+ (R07618, EC 1.8.1.4). Catalysed by dihydrolipoyl dehydrogenase: AL573_07090, AL573_04980.
7) Succinyl-CoA <=> Succinate. ATP + Succinate + CoA <=> ADP + Orthophosphate + Succinyl-CoA (R00405, EC 6.2.1.5). Catalysed by succinyl-CoA synthetase alpha subunit: AL573_03575; succinyl-CoA synthetase beta subunit: sucC (AL573_03580).
8) Succinate <=> Fumarate. Quinone + Succinate <=> Hydroquinone + Fumarate (R02164, EC 1.3.5.1). Catalysed by succinate dehydrogenase flavoprotein subunit: AL573_01350; succinate dehydrogenase iron-sulfur subunit: AL573_00860; succinate dehydrogenase cytochrome b subunit: AL573_01340; succinate dehydrogenase membrane anchor subunit: AL573_01345.
9) Fumarate <=> (S)-Malate. (S)-Malate <=> Fumarate + H2O (R01082, EC 4.2.1.2). Catalysed by fumarate hydratase, class II: AL573_06025.
10) (S)-Malate <=> Oxaloacetate. (S)-Malate + NAD+ <=> Oxaloacetate + NADH + H+ (R00342, EC 1.1.1.37). Catalysed by malate dehydrogenase: AL573_03215.

Reaction sequence 2:
1) Pyruvate + Thiamin diphosphate => 2-(alpha-Hydroxyethyl)thiamine diphosphate. Pyruvate + Thiamin diphosphate <=> 2-(alpha-Hydroxyethyl)thiamine diphosphate + CO2 (R00014, EC 1.2.4.1). Catalysed by pyruvate dehydrogenase E1 component subunit alpha: AL573_02265; pyruvate dehydrogenase E1 component subunit beta: AL573_02270.
2) 2-(alpha-Hydroxyethyl)thiamine diphosphate + Enzyme N6-(lipoyl)lysine <=> [Dihydrolipoyllysine-residue acetyltransferase] S-acetyldihydrolipoyllysine + Thiamin diphosphate (R03270, EC 1.2.4.1). Catalysed by pyruvate dehydrogenase E1 component subunit alpha: AL573_02265; pyruvate dehydrogenase E1 component subunit beta: AL573_02270.
3) [Dihydrolipoyllysine-residue acetyltransferase] S-acetyldihydrolipoyllysine <=> Acetyl-CoA + Enzyme N6-(dihydrolipoyl)lysine. Acetyl-CoA + Enzyme N6-(dihydrolipoyl)lysine <=> CoA + [Dihydrolipoyllysine-residue acetyltransferase] S-acetyldihydrolipoyllysine (R02569, EC 2.3.1.12). Catalysed by pyruvate dehydrogenase E2 component (dihydrolipoyllysine-residue acetyltransferase): AL573_04070.
* Alternative to steps 1-3: Pyruvate => Acetyl-CoA. Pyruvate + CoA + NAD+ <=> Acetyl-CoA + CO2 + NADH + H+ (R00209, EC 1.2.1.104). Catalysed by pyruvate dehydrogenase E1 component subunit alpha: AL573_02265; pyruvate dehydrogenase E1 component subunit beta: AL573_02270; dihydrolipoyl dehydrogenase: AL573_07090, AL573_04980; pyruvate dehydrogenase E2 component (dihydrolipoyllysine-residue acetyltransferase): AL573_04070.
4) Enzyme N6-(dihydrolipoyl)lysine <=> Enzyme N6-(lipoyl)lysine. Reaction R07618 (AL573_07090, AL573_04980), as in step 6 of reaction sequence 1.

Compounds on the reference map, across all species:
Pyruvate; Acetyl-CoA; 2-Oxoglutarate; Oxaloacetate; Succinate; Thiamin diphosphate; Phosphoenolpyruvate; Succinyl-CoA; Fumarate; (S)-Malate; Citrate; Isocitrate; cis-Aconitate; 2-(alpha-Hydroxyethyl)thiamine diphosphate; Oxalosuccinate; 3-Carboxy-1-hydroxypropyl-ThPP; Enzyme N6-(lipoyl)lysine; Enzyme N6-(dihydrolipoyl)lysine; [Dihydrolipoyllysine-residue succinyltransferase] S-succinyldihydrolipoyllysine; [Dihydrolipoyllysine-residue acetyltransferase] S-acetyldihydrolipoyllysine

Name of this pathway: Citrate cycle (TCA cycle) - Rickettsia amblyommatis Ac37
KEGG pathway rab00020
Class: Metabolism > Carbohydrate metabolism

The citrate cycle (TCA cycle, Krebs cycle) is an important aerobic pathway for the final steps of the oxidation of carbohydrates and fatty acids. The cycle starts with acetyl-CoA, the activated form of acetate, derived from glycolysis and pyruvate oxidation for carbohydrates and from beta oxidation of fatty acids. The two-carbon acetyl group in acetyl-CoA is transferred to the four-carbon compound of oxaloacetate to form the six-carbon compound of citrate. In a series of reactions two carbons in citrate are oxidized to CO2 and the reaction pathway supplies NADH for use in the oxidative phosphorylation and other metabolic processes. The pathway also supplies important precursor metabolites including 2-oxoglutarate. At the end of the cycle the remaining four-carbon part is transformed back to oxaloacetate. According to the genome sequence data, many organisms seem to lack genes for the full cycle, but contain genes for specific segments.

Modules complete in this genome:
* Citrate cycle, first carbon oxidation, oxaloacetate => 2-oxoglutarate (M00010)
* Citrate cycle, second carbon oxidation, 2-oxoglutarate => oxaloacetate (M00011)
* Citrate cycle (TCA cycle, Krebs cycle) (M00009)
* Pyruvate oxidation, pyruvate => acetyl-CoA (M00307)

Related pathways:
* Glycolysis / Gluconeogenesis; Fatty acid biosynthesis; Fatty acid degradation; Oxidative phosphorylation; Arginine biosynthesis; Alanine, aspartate and glutamate metabolism; Valine, leucine and isoleucine degradation; Tyrosine metabolism; D-Amino acid metabolism; Glyoxylate and dicarboxylate metabolism
